One carbon pool by folate - Hymenobacter cellulosilyticus
KEGG pathway hcu00670
Organism: Hymenobacter cellulosilyticus (Prokaryotes > Bacteria > Bacteroidota > Hymenobacter)
The steps and any description are KEGG's general ones. This genome's genes are matched to them by orthology.
Class: Metabolism > Metabolism of cofactors and vitamins

[C1-unit interconversion, prokaryotes (module M00140, partly present)]
1) Tetrahydrofolate <=> 5,10-Methylenetetrahydrofolate. 5,10-Methylenetetrahydrofolate + Glycine + H2O <=> Tetrahydrofolate + L-Serine (R00945, EC 2.1.2.1). Catalysed by glycine hydroxymethyltransferase: MUN79_05010.
2) 5,10-Methylenetetrahydrofolate <=> 5,10-Methenyltetrahydrofolate. 5,10-Methylenetetrahydrofolate + NADP+ <=> 5,10-Methenyltetrahydrofolate + NADPH (R01220, EC 1.5.1.5). Catalysed by methylenetetrahydrofolate dehydrogenase (NADP+) / methenyltetrahydrofolate cyclohydrolase: MUN79_19040.
3) 5,10-Methenyltetrahydrofolate <=> 10-Formyltetrahydrofolate. 5,10-Methenyltetrahydrofolate + H2O <=> 10-Formyltetrahydrofolate + H+ (R01655, EC 3.5.4.9). Catalysed by methylenetetrahydrofolate dehydrogenase (NADP+) / methenyltetrahydrofolate cyclohydrolase: MUN79_19040.
4) 10-Formyltetrahydrofolate <=> Tetrahydrofolate. Reaction R00943. No gene is listed for this step.

[Further reactions]
- S-Adenosyl-L-homocysteine => L-Homocysteine. S-Adenosyl-L-homocysteine + H2O <=> Adenosine + L-Homocysteine (R00192, EC 3.13.2.1). Catalysed by adenosylhomocysteinase: ahcY (MUN79_00560).
- 5,10-Methylenetetrahydrofolate <=> Dihydrofolate. dUMP + 5,10-Methylenetetrahydrofolate <=> Dihydrofolate + dTMP (R02101, EC 2.1.1.45). Catalysed by thymidylate synthase: MUN79_20595.
- Dihydrofolate <=> Tetrahydrofolate. Tetrahydrofolate + NAD+ <=> Dihydrofolate + NADH + H+ (R00936, EC 1.5.1.3). Catalysed by dihydrofolate reductase: MUN79_24015.
- Dihydrofolate <=> Tetrahydrofolate. Tetrahydrofolate + NADP+ <=> Dihydrofolate + NADPH + H+ (R00939, EC 1.5.1.3). Catalysed by dihydrofolate reductase: MUN79_24015.
- 5,10-Methylenetetrahydrofolate => 5-Methyltetrahydrofolate. 5-Methyltetrahydrofolate + NAD+ <=> 5,10-Methylenetetrahydrofolate + NADH + H+ (R07168, EC 1.5.1.54). Catalysed by methylenetetrahydrofolate reductase (NADH): metF (MUN79_03675).
- Folinic acid => 5,10-Methenyltetrahydrofolate. ATP + Folinic acid + H+ <=> ADP + Orthophosphate + 5,10-Methenyltetrahydrofolate (R02301, EC 6.3.3.2). Catalysed by 5-formyltetrahydrofolate cyclo-ligase: MUN79_03115.
- 5,10-Methenyltetrahydrofolate => Tetrahydrofolate. 5'-Phosphoribosylglycinamide + 5,10-Methenyltetrahydrofolate + H2O <=> 5'-Phosphoribosyl-N-formylglycinamide + Tetrahydrofolate (R04326, EC 2.1.2.2). Catalysed by phosphoribosylglycinamide formyltransferase 1: purN (MUN79_02010).
- 10-Formyltetrahydrofolate <=> Tetrahydrofolate. 10-Formyltetrahydrofolate + 5'-Phosphoribosylglycinamide <=> Tetrahydrofolate + 5'-Phosphoribosyl-N-formylglycinamide (R04325, EC 2.1.2.2). Catalysed by phosphoribosylglycinamide formyltransferase 1: purN.
- 10-Formyltetrahydrofolate <=> Tetrahydrofolate. 10-Formyltetrahydrofolate + 1-(5'-Phosphoribosyl)-5-amino-4-imidazolecarboxamide <=> Tetrahydrofolate + 1-(5'-Phosphoribosyl)-5-formamido-4-imidazolecarboxamide (R04560, EC 2.1.2.3). Catalysed by phosphoribosylaminoimidazolecarboxamide formyltransferase / IMP cyclohydrolase: purH (MUN79_08505).
- Folate => Tetrahydrofolate. Tetrahydrofolate + 2 NAD+ <=> Folate + 2 NADH + 2 H+ (R00937, EC 1.5.1.3). Catalysed by dihydrofolate reductase: MUN79_24015.
- Folate => Tetrahydrofolate. Tetrahydrofolate + 2 NADP+ <=> Folate + 2 NADPH + 2 H+ (R00940, EC 1.5.1.3). Catalysed by dihydrofolate reductase: MUN79_24015.
- Folate <=> Dihydrofolate. Dihydrofolate + NAD+ <=> Folate + NADH + H+ (R02235, EC 1.5.1.3). Catalysed by dihydrofolate reductase: MUN79_24015.
- Folate <=> Dihydrofolate. Dihydrofolate + NADP+ <=> Folate + NADPH + H+ (R02236, EC 1.5.1.3). Catalysed by dihydrofolate reductase: MUN79_24015.

[Other genes on the map]
- gcvP (MUN79_02620): aminomethyl-transferring glycine dehydrogenase [K00281; EC 1.4.4.2]
- lpdA (MUN79_12890): dihydrolipoyl dehydrogenase [K00382; EC 1.8.1.4]
- gcvH (MUN79_01230): glycine cleavage system protein GcvH [K02437]
